Pathway: Glutathione metabolism - Bartonella vinsonii subsp. berkhoffii
KEGG pathway bvn00480
Organism: Bartonella vinsonii subsp. berkhoffii (Prokaryotes > Bacteria > Alphaproteobacteria > Bartonella)
The steps and any description are KEGG's general ones. This genome's genes are matched to them by orthology.
Class: Metabolism > Metabolism of other amino acids

## Glutathione biosynthesis, glutamate => glutathione (module M00118, complete in this genome)
(1) L-Glutamate => gamma-L-Glutamyl-L-cysteine. ATP + L-Glutamate + L-Cysteine <=> ADP + Orthophosphate + gamma-L-Glutamyl-L-cysteine (R00894, EC 6.3.2.2). Catalysed by glutamate---cysteine ligase: gshA (BVwin_02960).
(2) gamma-L-Glutamyl-L-cysteine => Glutathione. ATP + gamma-L-Glutamyl-L-cysteine + Glycine <=> ADP + Orthophosphate + Glutathione (R00497, EC 6.3.2.3). Catalysed by glutathione synthase: gshB (BVwin_02210).

## Further reactions
- NADPH + Glutathione disulfide => NADP+ + Glutathione. 2 Glutathione + NADP+ <=> Glutathione disulfide + NADPH + H+ (R00115, EC 1.8.1.7). Catalysed by glutathione reductase (NADPH): gor (BVwin_03960).
- Cys-Gly => Glycine + L-Cysteine. Cys-Gly + H2O <=> L-Cysteine + Glycine (R00899, EC 3.4.11.1, 3.4.11.2). Catalysed by leucyl aminopeptidase: pepA (BVwin_01840); aminopeptidase N: pepN (BVwin_04220).
- RX + Glutathione => R-S-Glutathione. RX + Glutathione <=> Halide + R-S-Glutathione (R03522, EC 2.5.1.18). Catalysed by glutathione S-transferase: gst (BVwin_10680).
- R-S-Cysteinylglycine => S-Substituted L-cysteine + Glycine. R-S-Cysteinylglycine + H2O <=> S-Substituted L-cysteine + Glycine (R04951, EC 3.4.11.1, 3.4.11.2). Catalysed by leucyl aminopeptidase: pepA; aminopeptidase N: pepN.
- NADP+ => NADPH. Isocitrate + NADP+ <=> 2-Oxoglutarate + CO2 + NADPH + H+ (R00267, EC 1.1.1.42). Catalysed by isocitrate dehydrogenase: icdA (BVwin_08810).
- NADP+ => NADPH. beta-D-Glucose 6-phosphate + NADP+ <=> D-Glucono-1,5-lactone 6-phosphate + NADPH + H+ (R02736, EC 1.1.1.363, 1.1.1.49). Catalysed by glucose-6-phosphate 1-dehydrogenase: zwf (BVwin_02880).
- L-Ornithine => Putrescine. L-Ornithine <=> Putrescine + CO2 (R00670, EC 4.1.1.17). Catalysed by ornithine decarboxylase: speF (BVwin_11610).

## Modules complete in this genome
- Glutathione biosynthesis, glutamate => glutathione (M00118)
